Tetrahydrofolate interconversion in Fuscibacter oryzae

Class: One-carbon metabolism. Proteins placed by automatic annotation (unreviewed entries).

Member: D-alanine 2-hydroxymethyltransferase (EC 2.1.2.7). Genes: mshmt (JI744_15285, A0A8J7MTR6)
  (6R)-5,10-methylene-5,6,7,8-tetrahydrofolate + D-alanine + H2O = 2-methylserine + (6S)-5,6,7,8-tetrahydrofolate [RHEA:10064]
Member: glycine hydroxymethyltransferase (EC 2.1.2.1); D-alanine 2-hydroxymethyltransferase (EC 2.1.2.7). Genes: glyA (JI744_10675, A0A8J7SW60)
  (6R)-5,10-methylene-5,6,7,8-tetrahydrofolate + glycine + H2O = (6S)-5,6,7,8-tetrahydrofolate + L-serine [RHEA:15481]
  (6R)-5,10-methylene-5,6,7,8-tetrahydrofolate + D-alanine + H2O = 2-methylserine + (6S)-5,6,7,8-tetrahydrofolate [RHEA:10064]
Member: methylenetetrahydrofolate reductase (NADH) (EC 1.5.1.54); methylenetetrahydrofolate reductase [NAD(P)H] (EC 1.5.1.20). Genes: metF (JI744_11530, A0A8J7MSI1)
  (6S)-5-methyl-5,6,7,8-tetrahydrofolate + NAD(+) = (6R)-5,10-methylene-5,6,7,8-tetrahydrofolate + NADH + H(+) [RHEA:19821]
Member: formate--tetrahydrofolate ligase (EC 6.3.4.3). Genes: fhs (JI744_03695, A0A8J7MPN0)
  (6S)-5,6,7,8-tetrahydrofolate + formate + ATP = (6R)-10-formyltetrahydrofolate + ADP + phosphate [RHEA:20221]
Member: methylenetetrahydrofolate dehydrogenase (NADP(+)) (EC 1.5.1.5); methenyltetrahydrofolate cyclohydrolase (EC 3.5.4.9). Genes: folD (JI744_03705, A0A8J7SUX1)
  (6R)-5,10-methylene-5,6,7,8-tetrahydrofolate + NADP(+) = (6R)-5,10-methenyltetrahydrofolate + NADPH [RHEA:22812]
  (6R)-5,10-methenyltetrahydrofolate + H2O = (6R)-10-formyltetrahydrofolate + H(+) [RHEA:23700]
Member: methenyltetrahydrofolate cyclohydrolase (EC 3.5.4.9); methylenetetrahydrofolate dehydrogenase (NADP(+)) (EC 1.5.1.5). Genes: folD (JI744_03710, A0A8J7MQW3), folD (JI744_15275, A0A8J7SUC4)
  (6R)-5,10-methenyltetrahydrofolate + H2O = (6R)-10-formyltetrahydrofolate + H(+) [RHEA:23700]
  (6R)-5,10-methylene-5,6,7,8-tetrahydrofolate + NADP(+) = (6R)-5,10-methenyltetrahydrofolate + NADPH [RHEA:22812]
